L-histidine degradation into L-glutamate in Providencia alcalifaciens DSM 30120

Class: Amino-acid degradation. Proteins placed by automatic annotation (unreviewed entries).

Sub-pathway: N-formimidoyl-L-glutamate from L-histidine
Step 1 of 3: histidine ammonia-lyase (EC 4.3.1.3). Genes: hutH (PROVALCAL_03312, B6XIW3)
  L-histidine = trans-urocanate + NH4(+) [RHEA:21232]
Step 2 of 3: urocanate hydratase (EC 4.2.1.49). Genes: hutU (PROVALCAL_02097, B6XFG5), hutU (PROVALCAL_03311, B6XIW2)
  4-imidazolone-5-propanoate = trans-urocanate + H2O [RHEA:13101]
Step 3 of 3: imidazolonepropionase (EC 3.5.2.7). Genes: hutI (PROVALCAL_03309, B6XIW0)
  4-imidazolone-5-propanoate + H2O = N-formimidoyl-L-glutamate [RHEA:23660]

Sub-pathway: L-glutamate from N-formimidoyl-L-glutamate (hydrolase route)
Step 1 of 1: formimidoylglutamase (EC 3.5.3.8). Genes: hutG (PROVALCAL_01739, B6XEG0)
  N-formimidoyl-L-glutamate + H2O = formamide + L-glutamate [RHEA:22492]
